# mRNA surveillance pathway - Leishmania mexicana
KEGG pathway lmi03015
Organism: Leishmania mexicana (Eukaryotes > Protists > Euglenozoa > Kinetoplasts)
Genes are placed on KEGG's reference pathway by orthology. The organism may not use every step.
Only part of this genome's gene assignments is listed here.
Class: Genetic Information Processing > Translation

The mRNA surveillance pathway is a quality control mechanism that detects and degrades abnormal mRNAs. These pathways include nonsense-mediated mRNA decay (NMD), nonstop mRNA decay (NSD), and no-go decay (NGD). NMD is a mechanism that eliminates mRNAs containing premature translation-termination codons (PTCs). In vertebrates, PTCs trigger efficient NMD when located upstream of an exon junction complex (EJC). Upf3, together with Upf1 and Upf2, may signal the presence of the PTC to the 5'end of the transcript, resulting in decapping and rapid exonucleolytic digestion of the mRNA. In the NSD pathway, which targets mRNAs lacking termination codons, the ribosome is believed to translate through the 3' untranslated region and stall at the end of the poly(A) tail. NSD involves an eRF3-like protein, Ski7p, which is hypothesized to bind the empty A site of the ribosome and recruit the exosome to degrade the mRNA from the 3' end. NGD targets mRNAs with stalls in translation elongation for endonucleolytic cleavage in a process involving the Dom34 and Hbs1 proteins.

Interactions and regulation (reference wiring, genes placed by orthology):
Key: -> activation, -| inhibition, => induced expression, =| repressed expression, --- binding, -+- dissociation, ..> indirect effect, -/- lost interaction, ... state change.
LMXM_33_3430 [CPSF3] --- LMXM_28_0690 [PPP1C] group (LMXM_28_0690 [PPP1C], LMXM_30_2630 [PPP1C], LMXM_33_0780 [PPP1C], LMXM_33_0790 [PPP1C], LMXM_33_0800 [PPP1C], LMXM_33_0810 [PPP1C], LMXM_33_0850 [PPP1C])

Genes:
LMXM_36_0120: putative mRNA capping methyltransferase [K00565; EC 2.1.1.56]
LMXM_27_1710: putative eukaryotic translation release factor [K03265]
LMXM_11_1170: putative eukaryotic release factor 3 [K03267]
LMXM_25_1320: putative serine/threonine protein phosphatase [K04382; EC 3.1.3.16]
LMXM_28_0690: putative serine/threonine protein phosphatase catalytic subunit [K06269; EC 3.1.3.16]
LMXM_30_2630: serine/threonine protein phosphatase pp1(5.9),putative [K06269; EC 3.1.3.16]
LMXM_33_0780: serine/threonine-protein phosphatase PP1,putative [K06269; EC 3.1.3.16]
LMXM_33_0790: serine/threonine-protein phosphatase PP1,putative [K06269; EC 3.1.3.16]
LMXM_33_0800: serine/threonine-protein phosphatase PP1,putative [K06269; EC 3.1.3.16]
LMXM_33_0810: serine/threonine-protein phosphatase PP1,putative [K06269; EC 3.1.3.16]
LMXM_33_0850: serine/threonine-protein phosphatase PP1,putative [K06269; EC 3.1.3.16]
LMXM_17_0750: hypothetical protein [K11583]
LMXM_21_1552: putative RNA helicase [K12812; EC 5.6.2.7]
LMXM_29_3560: putative mago nashi-like protein [K12877]
LMXM_29_0540: putative nuclear cap binding protein [K12883]
LMXM_28_1530: putative DEAD box RNA helicase [K13025; EC 5.6.2.7]
LMXM_06_1170: nuclear transport factor 2 protein(NFT2),putative [K14285]
LMXM_08_29_2600: putative poly(A) polymerase [K14376; EC 2.7.7.19]
LMXM_14_1180: putative poly(A) polymerase [K14376; EC 2.7.7.19]
LMXM_29_2410: pre-mRNA cleavage complex II Clp1-like protein [K14399; EC 2.7.1.78]
LMXM_30_0210: hypothetical protein [K14399; EC 2.7.1.78]
LMXM_30_0211: hypothetical protein [K14399; EC 2.7.1.78]
LMXM_33_3430: cleavage and polyadenylation specificity factor,putative [K14403; EC 3.1.27.-]
